Methionine biosynthesis in Varibaculum prostatecancerukia EMRHCC 39

Genome GCF_943169825.2 (Actinomycetota); 5 of 10 orthologous groups present.

- ThrA, Homoserine dehydrogenase (COG0460; EC 1.1.1.3): KO216_RS01585 (WP_215522546.1, 431 aa)
- MET2, Homoserine O-acetyltransferase (COG2021; EC 2.3.1.31): KO216_RS04325 (WP_215523062.1, 395 aa)
- MET17, O-acetylhomoserine sulfhydrylase (COG2873; EC 2.5.1.49): KO216_RS04330 (WP_215523063.1, 430 aa)
- MetE, Methionine synthase II (cobalamin-independent) (COG0620; EC 2.1.1.14): KO216_RS01800 (WP_215522602.1, 395 aa)
- MetK, S-adenosylmethionine synthetase (COG0192; EC 2.5.1.6): KO216_RS01410 (WP_251451719.1, 387 aa), KO216_RS04005 (WP_215523011.1, 396 aa), KO216_RS07275 (WP_215523569.1, 397 aa)
Not found in this genome: MetA (COG1897), MetC (COG0626), MetH1 (COG0646), MetH2 (COG1410), MetK2 (COG1812)
